FoF1-type ATP synthase in Actinomyces naeslundii FDAARGOS 1037

Genome GCF_016127855.1 (Actinomycetota); 8 of 12 orthologous groups present.

- AtpA, FoF1-type ATP synthase, alpha subunit (COG0056; EC 7.1.2.2): I6H94_RS12380 (WP_003785331.1, 543 aa)
  ATP + H2O + 4 H(+)(in) = ADP + phosphate + 5 H(+)(out)
- AtpD, FoF1-type ATP synthase, beta subunit (COG0055; EC 7.1.2.2): I6H94_RS12370 (WP_003782648.1, 478 aa)
  ATP + H2O + 4 H(+)(in) = ADP + phosphate + 5 H(+)(out)
- AtpG, FoF1-type ATP synthase, gamma subunit (COG0224; EC 7.1.2.2): I6H94_RS12375 (WP_076066112.1, 314 aa)
  ATP + H2O + 4 H(+)(in) = ADP + phosphate + 5 H(+)(out)
- AtpH, FoF1-type ATP synthase, delta subunit (COG0712; EC 7.1.2.2): I6H94_RS12385 (WP_003785335.1, 271 aa)
  ATP + H2O + 4 H(+)(in) = ADP + phosphate + 5 H(+)(out)
- AtpC, FoF1-type ATP synthase, epsilon subunit (COG0355; EC 7.1.2.2): I6H94_RS12365 (WP_003782650.1, 88 aa)
  ATP + H2O + 4 H(+)(in) = ADP + phosphate + 5 H(+)(out)
- AtpB, FoF1-type ATP synthase, membrane subunit a (COG0356; EC 7.1.2.2): I6H94_RS12400 (WP_232621565.1, 306 aa)
  ATP + H2O + 4 H(+)(in) = ADP + phosphate + 5 H(+)(out)
- AtpF, FoF1-type ATP synthase, membrane subunit b or b' (COG0711; EC 7.1.2.2): I6H94_RS12390 (WP_050998552.1, 201 aa)
  ATP + H2O + 4 H(+)(in) = ADP + phosphate + 5 H(+)(out)
- AtpE, FoF1-type ATP synthase, membrane subunit c/Archaeal/vacuolar-type H+-ATPase, subunit K (COG0636; EC 7.1.2.2): I6H94_RS12395 (WP_003785325.1, 69 aa)
  ATP + H2O + 4 H(+)(in) = ADP + phosphate + 5 H(+)(out)
Not found in this genome: AtpI (COG3312), AtpZ (COG5336), Atp1 (COG5756), AtpR (COG5757)
